# Glycosaminoglycan degradation - Juglans regia (English walnut)
KEGG pathway jre00531
Organism: Juglans regia (English walnut) (Eukaryotes > Plants > Eudicots > Walnut family)
Projected from a reference pathway through KEGG orthologs, so not all of it need apply to this organism.
Class: Metabolism > Glycan biosynthesis and metabolism

Keratan sulfate degradation (module M00079, partly present):
1) Keratan sulfate => (Gal)2 (GlcNAc)2 (S)3. Reaction R07805. No gene is listed for this step.
2) (Gal)2 (GlcNAc)2 (S)3 => (Gal)2 (GlcNAc)2 (S)2. Reaction R07806. No gene is listed for this step.
3) (Gal)2 (GlcNAc)2 (S)2 => (Gal)1 (GlcNAc)2 (S)2. G01977 + H2O <=> G13073 + D-Galactose (R07807, EC 3.2.1.23). Catalysed by beta-galactosidase: 108991647.
4) (Gal)1 (GlcNAc)2 (S)2 => (Gal)1 (GlcNAc)2 (S)1. Reaction R07808. No gene is listed for this step.
5) (Gal)1 (GlcNAc)2 (S)1 => (Gal)1 (GlcNAc)1 (S)1. G13074 + H2O <=> G01391 + N-Acetyl-D-glucosamine (R07809, EC 3.2.1.52). Catalysed by hexosaminidase: 108997827, 109002976, 109004078, 109022335.
* Alternative to steps 4-5: (Gal)1 (GlcNAc)2 (S)2 => (Gal)1 (GlcNAc)1 (S)1. G13073 + H2O <=> G01391 + N-Acetyl-D-glucosamine 6-sulfate (R07810, EC 3.2.1.52). Catalysed by hexosaminidase: 108997827, 109002976, 109004078, 109022335.

Further reactions:
* Heparan sulfate <=> (GlcA)2 (GlcN)1 (GlcNAc)1 (LIdoA)1 (S)4. Heparan sulfate + H2O <=> Heparan sulfate + G13034 (R07811, EC 3.2.1.166). Catalysed by heparanase: 108990997, 108992197, 109002527, 109002802, 109005442.
* (GlcA)2 (GlcNAc)2 (S)2 => (GlcA)2 (GlcNAc)1 (S)2. G13038 + H2O <=> G13039 + N-Acetyl-D-glucosamine (R07816, EC 3.2.1.50). Catalysed by alpha-N-acetylglucosaminidase: 108988319, 109019505.
